Pathway: Glycosphingolipid biosynthesis - ganglio series - Drechmeria coniospora
KEGG pathway dcon00604
Organism: Drechmeria coniospora (Eukaryotes > Fungi > Ascomycetes > Sordariomycetes)
The steps and any description are KEGG's general ones. This genome's genes are matched to them by orthology.
Class: Metabolism > Glycan biosynthesis and metabolism

Reactions
  GM1 => GM2. GM1 + H2O <=> GM2 + D-Galactose (R06010, EC 3.2.1.23). Catalysed by beta-galactosidase: DCS_01974 (63714617).
  GM2 => GM3. GM2 + H2O <=> GM3 + N-Acetyl-D-galactosamine (R06004, EC 3.2.1.52). Catalysed by hexosaminidase: DCS_00343 (63712986).

Other genes on the map
  DCS_01012 (63713655): (RefSeq) acetyl-coenzyme A transporter 1 [K03372; EC 2.3.1.-]
